acetaldehyde biosynthesis II

Organism: Carica papaya
Source: PapayaCyc enzyme list, placed on PMN pathways by enzyme name (computationally predicted pathway/genome database)

Reactions in order:
1. H+ + pyruvate => acetaldehyde + CO2 (EC 4.1.1.1; RXN-6161)
   enzyme: pyruvate decarboxylase, encoded by EVM.TU.SUPERCONTIG_120.23, EVM.TU.SUPERCONTIG_7.43

Genes (2): EVM.TU.SUPERCONTIG_120.23, EVM.TU.SUPERCONTIG_7.43

Identifier: PWY-6330
Synonyms: PDH-bypass; ligt-dark transition acetaldehyde biosynthesis
Pathway class: Acetaldehyde Biosynthesis; Phytoalexin Biosynthesis
Expected taxonomic range: Viridiplantae
Expected taxonomic range: Viridiplantae
References: PMID 19698964, 16666209, 16665586, 19538397

Summary (from the reference record of this pathway):
Acetaldehyde is one of the products that are released by plants into the atmosphere. This compound is reactive and of immense interest to atmospheric chemists, who are not able to account for large amounts of biogenic acetaldehyde [PMID 19538397]. Two models that explain the biosynthesis of acetaldehyde have been proposed. According to the model depicted here, which is related to light-dark transition, acetaldehyde is produced as a correction for imbalance in the cytosolic and mitochondrial pyruvate concentrations. This pathway premises on the hypothesis that the acetaldehyde is synthesized in the leaf itself by the action of tissue localized pyruvate decarboxylase, which is usually present in the leaf veins and petioles [PMID 19698964]. This pathway is similar to the (pyruvate dehydrogenase) PDH-bypass pathway for acetaldehyde that has been studied in the context of pollen development.
